# Carbon fixation in photosynthetic organisms - Methanoculleus chikugoensis
KEGG pathway mchk00710
Organism: Methanoculleus chikugoensis (Prokaryotes > Archaea > Methanobacteriota > Methanoculleus)
Derived from the reference map by orthology, which does not show that the pathway is active here.
Only part of this genome's gene assignments is listed here.
Class: Metabolism > Energy metabolism

CAM (Crassulacean acid metabolism), dark (module M00168, complete in this genome)
1) Phosphoenolpyruvate + CO2 => Oxaloacetate. Orthophosphate + Oxaloacetate <=> H2O + Phosphoenolpyruvate + CO2 (R00345, EC 4.1.1.31). Catalysed by phosphoenolpyruvate carboxylase: MchiMG62_25180.
2) Oxaloacetate => (S)-Malate. (S)-Malate + NAD+ <=> Oxaloacetate + NADH + H+ (R00342, EC 1.1.1.37). Catalysed by malate dehydrogenase: MchiMG62_01550, MchiMG62_09260.

Reductive pentose phosphate cycle (Calvin cycle) (module M00165, partly present)
1) CO2 + D-Ribulose 1,5-bisphosphate => 3-Phospho-D-glycerate. D-Ribulose 1,5-bisphosphate + CO2 + H2O <=> 2 3-Phospho-D-glycerate (R00024, EC 4.1.1.39). Catalysed by ribulose-bisphosphate carboxylase large chain: MchiMG62_15110.
2) 3-Phospho-D-glycerate => 3-Phospho-D-glyceroyl phosphate. ATP + 3-Phospho-D-glycerate <=> ADP + 3-Phospho-D-glyceroyl phosphate (R01512, EC 2.7.2.3). Catalysed by phosphoglycerate kinase: pgk (MchiMG62_04160), MchiMG62_10570.
3) 3-Phospho-D-glyceroyl phosphate => D-Glyceraldehyde 3-phosphate. D-Glyceraldehyde 3-phosphate + Orthophosphate + NAD+ <=> 3-Phospho-D-glyceroyl phosphate + NADH + H+ (R01061, EC 1.2.1.12, 1.2.1.59). Catalysed by glyceraldehyde 3-phosphate dehydrogenase (phosphorylating): MchiMG62_11810; glyceraldehyde-3-phosphate dehydrogenase (NAD(P)+) (phosphorylating): MchiMG62_02060. Alternatively: D-Glyceraldehyde 3-phosphate + Orthophosphate + NADP+ <=> 3-Phospho-D-glyceroyl phosphate + NADPH + H+ (R01063, EC 1.2.1.59). Catalysed by glyceraldehyde-3-phosphate dehydrogenase (NAD(P)+) (phosphorylating): MchiMG62_02060.
4) D-Glyceraldehyde 3-phosphate <=> Glycerone phosphate (R01015, EC 5.3.1.1). Catalysed by triosephosphate isomerase (TIM): MchiMG62_14780.
5) D-Glyceraldehyde 3-phosphate + Glycerone phosphate => D-Fructose 1,6-bisphosphate. Reaction R01068.
6) D-Fructose 1,6-bisphosphate => D-Fructose 6-phosphate. Reaction R00762.
7) D-Fructose 6-phosphate + D-Glyceraldehyde 3-phosphate => D-Erythrose 4-phosphate + D-Xylulose 5-phosphate. Reaction R01067.
8) D-Erythrose 4-phosphate + Glycerone phosphate => Sedoheptulose 1,7-bisphosphate. Reaction R01829.
9) From the product of step 7: D-Erythrose 4-phosphate + D-Fructose 6-phosphate => Sedoheptulose 7-phosphate + D-Glyceraldehyde 3-phosphate. Reaction R08575.
10) From the product of step 8: Sedoheptulose 1,7-bisphosphate => Sedoheptulose 7-phosphate. Reaction R01845.
11) Sedoheptulose 7-phosphate + D-Glyceraldehyde 3-phosphate => D-Ribose 5-phosphate + D-Xylulose 5-phosphate. Reaction R01641.
12) D-Ribose 5-phosphate <=> D-Ribulose 5-phosphate (R01056, EC 5.3.1.6). Catalysed by ribose 5-phosphate isomerase A: rpiA (MchiMG62_15830).
13) From the product of step 11: D-Xylulose 5-phosphate => D-Ribulose 5-phosphate. Reaction R01529.
14) D-Ribulose 5-phosphate => D-Ribulose 1,5-bisphosphate. ATP + D-Ribulose 5-phosphate <=> ADP + D-Ribulose 1,5-bisphosphate (R01523, EC 2.7.1.19). Catalysed by phosphoribulokinase: MchiMG62_22360.

Modules complete in this genome
CAM (Crassulacean acid metabolism), dark (M00168)
